A KEGG organism pathway
Organism: Ignavibacterium album (Prokaryotes > Bacteria > Ignavibacteriota > Ignavibacterium)
Genes are placed on KEGG's reference pathway by orthology. The organism may not use every step.

[Reaction sequence 1]
Step 1: D-Glucose 1-phosphate => dTDP-glucose. dTTP + D-Glucose 1-phosphate <=> Diphosphate + dTDP-glucose (R02328, EC 2.7.7.24). Catalysed by glucose-1-phosphate thymidylyltransferase: rfbA (IALB_2963).
Step 2: dTDP-glucose => dTDP-4-oxo-6-deoxy-D-glucose. dTDP-glucose <=> dTDP-4-oxo-6-deoxy-D-glucose + H2O (R06513, EC 4.2.1.46). Catalysed by dTDP-glucose 4,6-dehydratase: IALB_0715, IALB_1403.
Step 3: dTDP-4-oxo-6-deoxy-D-glucose <=> dTDP-4-dehydro-beta-L-rhamnose (R06514, EC 5.1.3.13). Catalysed by dTDP-4-dehydrorhamnose 3,5-epimerase: rfbC (IALB_2964).
Step 4: dTDP-4-dehydro-beta-L-rhamnose => dTDP-L-rhamnose. dTDP-L-rhamnose + NADP+ <=> dTDP-4-dehydro-beta-L-rhamnose + NADPH + H+ (R02777, EC 1.1.1.133). Catalysed by dTDP-4-dehydrorhamnose reductase: rfbD (IALB_0713), rfbD (IALB_2709).

[Further reactions]
- 1D-myo-Inositol 3-phosphate => myo-Inositol. 1D-myo-Inositol 3-phosphate + H2O <=> myo-Inositol + Orthophosphate (R01187, EC 3.1.3.25). Catalysed by myo-inositol-1(or 4)-monophosphatase: IALB_1067.
- D-Glucose => D-Glucose 6-phosphate. ATP + D-Glucose <=> ADP + D-Glucose 6-phosphate (R00299, EC 2.7.1.2). Catalysed by glucokinase: glk (IALB_1966); glucokinase: glk (IALB_1053), IALB_2349, IALB_2592.

The pathway described above: Streptomycin biosynthesis - Ignavibacterium album
KEGG pathway ial00521
Class: Metabolism > Biosynthesis of other secondary metabolites

[Modules complete in this genome]
- dTDP-L-Rha biosynthesis, Glc-1P => dTDP-L-Rha (M00793)
